One subsystem of EMBL GEMs bacterium A52C2, a genome-scale metabolic model of bacterium A52C2: 20 reactions and 29 genes.
The model file names no subsystems; reactions are grouped by the subsystem or pathway that their identifiers have in BiGG, VMH, KEGG or MetaCyc, so a group may be only a fragment of its pathway.

1. Alcohol dehydrogenase (ethanol, NADP), EC 1.1.1.1, 1.1.1.184, 1.1.1.2
   Ethanol + Nicotinamide adenine dinucleotide phosphate <=> Acetaldehyde + H+ + Nicotinamide adenine dinucleotide phosphate - reduced  (cytosol)
   Genes: WP_092494838.1 or WP_092495204.1 or WP_092499974.1

2. Enolase, EC 4.2.1.11
   D-Glycerate 2-phosphate <=> H2O + Phosphoenolpyruvate  (cytosol)
   Genes: WP_092498747.1

3. Pyruvate kinase, EC 2.7.1.40
   ADP + H+ + Phosphoenolpyruvate => ATP + Pyruvate  (cytosol)
   Genes: WP_092494557.1 or WP_092495567.1

4. Fructose-bisphosphate aldolase, EC 4.1.2.13
   D-Fructose 1,6-bisphosphate <=> Dihydroxyacetone phosphate + Glyceraldehyde 3-phosphate  (cytosol)
   Genes: WP_092495786.1 or WP_092499167.1

5. Triose-phosphate isomerase, EC 5.3.1.1
   Dihydroxyacetone phosphate <=> Glyceraldehyde 3-phosphate  (cytosol)
   Genes: WP_092494577.1 or WP_092498759.1

6. Fructose 6-phosphate aldolase, EC 4.1.2
   D-Fructose 6-phosphate <=> Dihydroxyacetone + Glyceraldehyde 3-phosphate  (cytosol)

7. Glyceraldehyde-3-phosphate dehydrogenase, EC 1.2.1.59
   Glyceraldehyde 3-phosphate + Nicotinamide adenine dinucleotide + Phosphate <=> 3-Phospho-D-glyceroyl phosphate + H+ + Nicotinamide adenine dinucleotide - reduced  (cytosol)
   Genes: WP_092494578.1

8. Glyceraldehyde-3-phosphate dehydrogenase (NAD(P)+) (phosphorylating), EC 1.2.1.59
   3-Phospho-D-glyceroyl phosphate + H+ + Nicotinamide adenine dinucleotide phosphate - reduced => Glyceraldehyde 3-phosphate + Nicotinamide adenine dinucleotide phosphate + Phosphate  (cytosol)
   Genes: WP_092494578.1

9. Phosphoglycerate kinase, EC 2.7.2.3
   3-Phospho-D-glycerate + ATP <=> 3-Phospho-D-glyceroyl phosphate + ADP  (cytosol)
   Genes: WP_092494577.1

10. Fructose-bisphosphatase, EC 3.1.3.11
   D-Fructose 1,6-bisphosphate + H2O => D-Fructose 6-phosphate + Phosphate  (cytosol)
   Genes: WP_092499220.1

11. Glucose-6-phosphate isomerase, EC 5.3.1.9
   D-Glucose 6-phosphate <=> D-Fructose 6-phosphate  (cytosol)
   Genes: WP_092498011.1

12. Hexokinase (D-glucose:ATP), EC 2.7.1.2
   ATP + D-Glucose => ADP + D-Glucose 6-phosphate + H+  (cytosol)
   Genes: WP_092495639.1 or WP_092496559.1 or WP_092497521.1 or WP_092499396.1 or WP_092499690.1

13. PEPCK re, EC 4.1.1.32
   GTP + Oxaloacetate => CO2 + GDP + Phosphoenolpyruvate  (cytosol)
   Genes: WP_092497198.1

14. Phosphoglycerate mutase, EC 5.4.2.12
   D-Glycerate 2-phosphate <=> 3-Phospho-D-glycerate  (cytosol)
   Genes: WP_092494774.1 or WP_092495081.1 or WP_092496015.1 or WP_092496254.1

15. 1,4-alpha-glucan branching enzyme (glycogen -> bglycogen), EC 2.4.1.18
   Glycogen => Branching glycogen  (cytosol)
   Genes: WP_092497979.1

16. Glycogen phosphorylase, EC 2.4.1.1
   Branching glycogen + Phosphate => D-Glucose 1-phosphate  (cytosol)
   Genes: WP_092494669.1

17. Glucose-1-phosphate adenylyltransferase, EC 2.7.7.27
   ATP + D-Glucose 1-phosphate + H+ => ADPglucose + Diphosphate  (cytosol)

18. Glycogen synthase (ADPGlc), EC 2.4.1.21
   ADPglucose => ADP + Glycogen + H+  (cytosol)
   Genes: WP_092494670.1

19. Glycogen phosphorylase
   Glycogen + Phosphate => D-Glucose 1-phosphate  (cytosol)
   Genes: WP_092494669.1 or WP_092494835.1

20. Glycogen debranching enzyme (bglycogen -> glycogen), EC 2.4.1.18
   Branching glycogen => Glycogen  (cytosol)
   Genes: WP_092496790.1 or WP_092497981.1

Subsystem: Glycolysis / Gluconeogenesis